KDO(2)-lipid A biosynthesis in Candidatus Blochmanniella floridana

Class: Glycolipid biosynthesis. Proteins placed by automatic annotation (unreviewed entries).

Sub-pathway: KDO(2)-lipid A from CMP-3-deoxy-D-manno-octulosonate and lipid IV(A)
Step 3 of 4: Kdo2-lipid IVA acyltransferase (EC 2.3.1.241). Genes: htrB (Bfl411, Q7VR13)
  an alpha-Kdo-(2->4)-alpha-Kdo-(2->6)-lipid IVA + a fatty acyl-[ACP] = an alpha-Kdo-(2->4)-alpha-Kdo-(2->6)-(acyl)-lipid IVA + holo-[ACP] [RHEA:69396]
